# Fructose and mannose metabolism - Bacillus haikouensis
KEGG pathway bhai00051
Organism: Bacillus haikouensis (Prokaryotes > Bacteria > Bacilli > Bacillus)
Derived from the reference map by orthology, which does not show that the pathway is active here.
Class: Metabolism > Carbohydrate metabolism

Reactions
D-Fructose 6-phosphate <=> D-Mannose 6-phosphate. D-Mannose 6-phosphate <=> D-Fructose 6-phosphate (R00772, EC 5.3.1.8). Catalysed by mannose-6-phosphate isomerase: manA (KJK41_20025).
D-Fructose => D-Fructose 6-phosphate. ATP + D-Fructose <=> ADP + D-Fructose 6-phosphate (R00760, EC 2.7.1.4). Catalysed by fructokinase: KJK41_20030.
D-Fructose 6-phosphate => D-Fructose 1,6-bisphosphate. ATP + D-Fructose 6-phosphate <=> ADP + D-Fructose 1,6-bisphosphate (R00756, EC 2.7.1.11). Catalysed by 6-phosphofructokinase 1: pfkA (KJK41_16775).
D-Fructose 1,6-bisphosphate => D-Fructose 6-phosphate. D-Fructose 1,6-bisphosphate + H2O <=> D-Fructose 6-phosphate + Orthophosphate (R00762, EC 3.1.3.11). Catalysed by fructose-1,6-bisphosphatase II: glpX (KJK41_20920).
D-Fructose 1,6-bisphosphate <=> D-Glyceraldehyde 3-phosphate. D-Fructose 1,6-bisphosphate <=> Glycerone phosphate + D-Glyceraldehyde 3-phosphate (R01068, EC 4.1.2.13). Catalysed by fructose-bisphosphate aldolase, class I: KJK41_03865; fructose-bisphosphate aldolase, class II: KJK41_20935.
D-Glyceraldehyde 3-phosphate <=> Glycerone phosphate (R01015, EC 5.3.1.1). Catalysed by triosephosphate isomerase (TIM): tpiA (KJK41_18835).
D-Fructose 1-phosphate <=> Glycerone phosphate + D-Glyceraldehyde (R02568, EC 4.1.2.13). Catalysed by fructose-bisphosphate aldolase, class I: KJK41_03865; fructose-bisphosphate aldolase, class II: KJK41_20935.
D-Glyceraldehyde => D-Glyceraldehyde 3-phosphate. ATP + D-Glyceraldehyde <=> ADP + D-Glyceraldehyde 3-phosphate (R01059, EC 2.7.1.28). Catalysed by triose/dihydroxyacetone kinase / FAD-AMP lyase (cyclizing): dhaK (KJK41_19945).
D-Fructose 1-phosphate => D-Fructose 1,6-bisphosphate. ATP + D-Fructose 1-phosphate <=> ADP + D-Fructose 1,6-bisphosphate (R13203, EC 2.7.1.56). Catalysed by 1-phosphofructokinase: pfkB (KJK41_17650).
D-Fructose => D-Fructose 1-phosphate. Protein N(pi)-phospho-L-histidine + D-Fructose <=> Protein histidine + D-Fructose 1-phosphate (R03232, EC 2.7.1.202). Catalysed by fructose PTS system EIIBC or EIIC component: KJK41_17645, KJK41_20005.
D-Mannose => D-Mannose 6-phosphate. Protein N(pi)-phospho-L-histidine + D-Mannose <=> Protein histidine + D-Mannose 6-phosphate (R02630, EC 2.7.1.191). Catalysed by mannose PTS system EIIBCA component: KJK41_19975.
D-Allose 6-phosphate <=> D-Allulose 6-phosphate (R09030, EC 5.3.1.6). Catalysed by ribose 5-phosphate isomerase B: rpiB (KJK41_20855).
D-Mannitol 1-phosphate <=> D-Fructose 6-phosphate. D-Mannitol 1-phosphate + NAD+ <=> D-Fructose 6-phosphate + NADH + H+ (R00758, EC 1.1.1.17). Catalysed by mannitol-1-phosphate 5-dehydrogenase: KJK41_17485.
Mannitol => D-Mannitol 1-phosphate. Protein N(pi)-phospho-L-histidine + Mannitol <=> Protein histidine + D-Mannitol 1-phosphate (R02704, EC 2.7.1.197). Catalysed by mannitol PTS system EIICBA or EIICB component: KJK41_17495.
